RNA biosynthesis > transcriptional regulation > transcription factor (ARID)
Phyllostachys edulis, MapMan bin assignment (PLAZA 5.0)

Identifier: 15.5.25
Parent bin: RNA biosynthesis > transcriptional regulation

Genes assigned to this bin (12):
PH02Gene12186 PH02Gene14848 PH02Gene16794 PH02Gene22835 PH02Gene28889 PH02Gene32908 PH02Gene34044 PH02Gene34381 PH02Gene37580 PH02Gene44633 PH02Gene49942 PH02Gene50599
